Pathway: Integrated stress response (ISR) signaling pathway - Phytophthora infestans
KEGG pathway pif04156
Organism: Phytophthora infestans (Eukaryotes > Protists > Stramenopiles > Oomycetes)
The steps and any description are KEGG's general ones. This genome's genes are matched to them by orthology.
Class: Cellular Processes > Cell growth and death

Genes
- PITG_00527: luminal-binding protein 3 precursor [K09490; EC 5.6.1.10]
- PITG_17383: hsp70-like protein [K09490; EC 5.6.1.10]
- PITG_06505: eukaryotic translation initiation factor 2-alpha kinase, putative [K16196; EC 2.7.11.1]
- PITG_11728: eukaryotic translation initiation factor 2-alpha kinase, putative [K16196; EC 2.7.11.1]
- PITG_22715: serine/threonine protein kinase [K16196; EC 2.7.11.1]
- PITG_03393: autophagy-related protein, putative [K08341]
- PITG_06415: heat shock protein 90 [K04079]
- PITG_02177: metalloprotease family M48X, putative [K23010; EC 3.4.24.-]
- PITG_11607: metalloprotease family M48X, putative [K23010; EC 3.4.24.-]
- PITG_13164: metalloprotease family M48X, putative [K23010; EC 3.4.24.-]
- PITG_05781: eukaryotic translation initiation factor 2-alpha kinase, putative [K16194; EC 2.7.11.1]
- PITG_07885: eukaryotic translation initiation factor 2 subunit alpha [K03237]
- PITG_14609: eukaryotic translation initiation factor 2 subunit beta [K03238]
- PITG_11110: eukaryotic translation initiation factor 2 subunit 3 [K03242]
- PITG_18518: translation initiation factor eIF-2B subunit alpha, putative [K03239]
- PITG_10480: translation initiation factor eIF-2B subunit beta, putative [K03754]
- PITG_07839: translation initiation factor eIF-2B subunit gamma, putative [K03241]
- PITG_13607: translation initiation factor eIF-2B subunit delta, putative [K03680]
- PITG_09932: translation initiation factor eIF-2B subunit epsilon, putative [K03240]
- PITG_04681: serine/threonine-protein phosphatase PP1-gamma catalytic subunit [K06269; EC 3.1.3.16]
- PITG_18708: serine/threonine-protein phosphatase PP1-1 [K06269; EC 3.1.3.16]
- PITG_15786: heat shock 70 kDa protein, mitochondrial precursor [K04043]
- PITG_11966: chaperonin CPN60-1, mitochondrial precursor [K04077; EC 5.6.1.7]
- PITG_12226: Phosphatidylinositol kinase (PIK-L2) [K07203; EC 2.7.11.1]
- PITG_15408: phosphatidylinositol kinase (PIK-L1) [K07203; EC 2.7.11.1]
- PITG_05517: regulatory-associated protein of mTOR [K07204]
- PITG_13618: WD repeat protein pop3 [K08266]
- PITG_00039: telomere length regulation protein TEL2 [K11137]
- PITG_03607: hypothetical protein [K20403]
- PITG_03340: hypothetical protein [K07232; EC 4.3.2.7]
